Gut microbiome atlas model msp_0727: Benzoate degradation
Organism: unclassified Clostridiales 4 (metagenomic species pangenome msp_0727)
9 reactions.
The model file names no subsystems; reactions are grouped by the subsystem or pathway that their identifiers have in BiGG, VMH, KEGG or MetaCyc, so a group may be only a fragment of its pathway.

1. Catechol:oxygen 2,3-oxidoreductase(decyclizing) (rxn00587), EC 1.13.11.2
   O2 + Catechol -> H+ + 2-Hydroxymuconic semialdehyde  (cytosol)

2. 4-hydroxybenzoate,NADH:oxygen oxidoreductase (3-hydroxylating) (rxn00962), EC 1.14.13.2, 1.14.13.33
   NADPH + O2 + H+ + 4-Hydroxybenzoate -> H2O + NADP + Protocatechuate  (cytosol)

3. Protocatechuate:oxygen 3,4-oxidoreductase (decyclizing) (rxn01192), EC 1.13.11.3
   O2 + Protocatechuate -> 2 H+ + 3-Carboxy-cis,cis-muconate  (cytosol)

4. 2-Carboxy-2,5-dihydro-5-oxofuran-2-acetate lyase (decyclizing) (rxn02369), EC 5.5.1.2
   4-Carboxymuconolactone <-> H+ + 3-Carboxy-cis,cis-muconate  (cytosol)

5. 4-Carboxymuconolactone carboxy-lyase (rxn02483), EC 4.1.1.44
   H+ + 4-Carboxymuconolactone <-> CO2 + 3-oxoadipate-enol-lactone  (cytosol)

6. 4-Carboxymethylbut-3-en-4-olide enol-lactonohydrolase (rxn02144), EC 3.1.1.24
   H2O + 3-oxoadipate-enol-lactone -> H+ + 3-Oxoadipate  (cytosol)

7. Succinyl-CoA:3-oxoadipate CoA-transferase (rxn02143), EC 2.8.3.6
   Succinyl-CoA + 3-Oxoadipate <-> Succinate + 3-Oxoadipyl-CoA  (cytosol)

8. rxn03864, EC 1.1.1.-
   NADH + H+ + 2-Oxocyclohexane-1-carbonyl-CoA -> NAD + 2-Hydroxycyclohexane-1-carboxyl-CoA  (cytosol)

9. 2,3-dihydroxybenzenesulfonate 2,3-dioxygenase (rxn07602), EC 1.13.11.2
   H2O + O2 + 3-Sulfocatechol -> 2 H+ + Sulfite + 2-Hydroxymuconate  (cytosol)